AGORA2 Bacteroides stercoris ERR2230162: Tryptophan metabolism
Organism: Bacteroides stercoris ERR2230162
9 reactions and 7 genes.

- chorismate + L-glutamine => anthranilate + L-glutamate + H+ + Pyruvate in the cytosol. anthranilate synthase (EC 4.1.3.27), encoded by ERR2230162.contigs.RAST.CDS.535 and ERR2230162.contigs.RAST.CDS.534.
- anthranilate + 5-Phospho-alpha-D-ribose 1-diphosphate => Diphosphate + N-(5-Phospho-D-ribosyl)anthranilate in the cytosol. anthranilate phosphoribosyltransferase (EC 2.4.2.18), encoded by ERR2230162.contigs.RAST.CDS.536.
- N-(5-Phospho-D-ribosyl)anthranilate <=> 1-(2-Carboxyphenylamino)-1-deoxy-D-ribulose 5-phosphate in the cytosol. phosphoribosylanthranilate isomerase (EC 5.3.1.24), encoded by ERR2230162.contigs.RAST.CDS.538.
- 1-(2-Carboxyphenylamino)-1-deoxy-D-ribulose 5-phosphate + H+ => C-(3-Indolyl)-glycerol 3-phosphate + CO2 + H2O in the cytosol. indole-3-glycerol-phosphate synthase (EC 4.1.1.48), encoded by ERR2230162.contigs.RAST.CDS.537.
- C-(3-Indolyl)-glycerol 3-phosphate + L-serine => Glyceraldehyde 3-phosphate + H2O + L-tryptophan in the cytosol. tryptophan synthase (indoleglycerol phosphate) (EC 4.2.1.20), encoded by ERR2230162.contigs.RAST.CDS.533 and ERR2230162.contigs.RAST.CDS.539.
- C-(3-Indolyl)-glycerol 3-phosphate <=> Glyceraldehyde 3-phosphate + Indole in the cytosol. (1S,2R)-1-C-(indol-3-yl)glycerol 3-phosphate (EC 4.2.1.20), encoded by ERR2230162.contigs.RAST.CDS.533 and ERR2230162.contigs.RAST.CDS.539.
- H2O + L-tryptophan <=> Indole + Ammonium + Pyruvate in the cytosol. Tryptophanase (L-tryptophan) (EC 4.1.99.1), no gene assigned.
- Indole + L-serine => H2O + L-tryptophan in the cytosol. tryptophan synthase (indole) (EC 4.2.1.122, 4.2.1.20), encoded by ERR2230162.contigs.RAST.CDS.539 and ERR2230162.contigs.RAST.CDS.533.
- chorismate + Ammonium => anthranilate + H2O + H+ + Pyruvate in the cytosol. anthranilate synthase 2 (EC 4.1.3.27), encoded by ERR2230162.contigs.RAST.CDS.535 and ERR2230162.contigs.RAST.CDS.534.

Genes: ERR2230162.contigs.RAST.CDS.536, ERR2230162.contigs.RAST.CDS.535, ERR2230162.contigs.RAST.CDS.534, ERR2230162.contigs.RAST.CDS.537, ERR2230162.contigs.RAST.CDS.538, ERR2230162.contigs.RAST.CDS.533, ERR2230162.contigs.RAST.CDS.539